Sulfate assimilation in Talaromyces atroroseus

Class: Sulfur metabolism. Proteins placed by automatic annotation (unreviewed entries).

Member: adenylyl-sulfate kinase (EC 2.7.1.25); sulfate adenylyltransferase (EC 2.7.7.4). Genes: MET3 (UA08_01962, A0A1Q5QCC9)
  adenosine 5'-phosphosulfate + ATP = 3'-phosphoadenylyl sulfate + ADP + H(+) [RHEA:24152]
  sulfate + ATP + H(+) = adenosine 5'-phosphosulfate + diphosphate [RHEA:18133]
